MapMan bin: Multi-process regulation > calcium-dependent signalling > SnRK2-interacting calcium sensor activities > SCS-clade calcium sensor
Species: Arabidopsis thaliana
Database: MapMan bin assignment (MapMan store resource 532)
Identifier: 27.8.3.1
Parent bin: Multi-process regulation > calcium-dependent signalling > SnRK2-interacting calcium sensor activities

Genes assigned to this bin (1):
- AT4G38810 (Calcium-binding EF-hand family protein)
